Peptidoglycan biosynthesis in Caldilinea aerophila DSM 14535 = NBRC 104270

Class: Cell wall biogenesis. Proteins placed by automatic annotation (unreviewed entries).

Member: D-alanine--D-alanine ligase (EC 6.3.2.4). Genes: ddl (CLDAP_38050, I0I9A7)
  2 D-alanine + ATP = D-alanyl-D-alanine + ADP + phosphate + H(+) [RHEA:11224]
Member: UDP-N-acetylmuramate dehydrogenase (EC 1.3.1.98). Genes: murB (CLDAP_38060, I0I9A8)
  UDP-N-acetyl-alpha-D-muramate + NADP(+) = UDP-N-acetyl-3-O-(1-carboxyvinyl)-alpha-D-glucosamine + NADPH + H(+) [RHEA:12248]
Member: UDP-N-acetylmuramoyl-L-alanine--D-glutamate ligase (EC 6.3.2.9). Genes: murD (CLDAP_38120, I0I9B4)
  UDP-N-acetyl-alpha-D-muramoyl-L-alanine + D-glutamate + ATP = UDP-N-acetyl-alpha-D-muramoyl-L-alanyl-D-glutamate + ADP + phosphate + H(+) [RHEA:16429]
Member: UDP-N-acetylglucosamine 1-carboxyvinyltransferase (EC 2.5.1.7). Genes: murA (CLDAP_01710, I0HYX3)
  phosphoenolpyruvate + UDP-N-acetyl-alpha-D-glucosamine = UDP-N-acetyl-3-O-(1-carboxyvinyl)-alpha-D-glucosamine + phosphate [RHEA:18681]
Member: UDP-N-acetylmuramate--L-alanine ligase (EC 6.3.2.8). Genes: murC (CLDAP_38070, I0I9A9)
  UDP-N-acetyl-alpha-D-muramate + L-alanine + ATP = UDP-N-acetyl-alpha-D-muramoyl-L-alanine + ADP + phosphate + H(+) [RHEA:23372]
Member: UDP-N-acetylmuramoyl-tripeptide--D-alanyl-D-alanine ligase (EC 6.3.2.10). Genes: murF (CLDAP_38140, I0I9B6)
  D-alanyl-D-alanine + UDP-N-acetyl-alpha-D-muramoyl-L-alanyl-gamma-D-glutamyl-meso-2,6-diaminopimelate + ATP = UDP-N-acetyl-alpha-D-muramoyl-L-alanyl-gamma-D-glutamyl-meso-2,6-diaminopimeloyl-D-alanyl-D-alanine + ADP + phosphate + H(+) [RHEA:28374]
Member: phospho-N-acetylmuramoyl-pentapeptide-transferase (EC 2.7.8.13). Genes: mraY (CLDAP_38130, I0I9B5)
  UDP-N-acetyl-alpha-D-muramoyl-L-alanyl-gamma-D-glutamyl-meso-2,6-diaminopimeloyl-D-alanyl-D-alanine + di-trans,octa-cis-undecaprenyl phosphate = di-trans,octa-cis-undecaprenyl diphospho-N-acetyl-alpha-D-muramoyl-L-alanyl-D-glutamyl-meso-2,6-diaminopimeloyl-D-alanyl-D-alanine + UMP [RHEA:28386]
Other members. Genes: murJ (CLDAP_01110, I0HYR3), CLDAP_03480 (I0HZF0), CLDAP_05250 (I0HZX7), murE (CLDAP_08900, I0I0Z2), CLDAP_10230 (I0I1C5), CLDAP_10900 (I0I1J2), murJ (CLDAP_17580, I0I3G0), CLDAP_34540 (I0I8A6)
